# Aminoacyl-tRNA biosynthesis - Veillonella parvula
KEGG pathway vpr00970
Organism: Veillonella parvula (Prokaryotes > Bacteria > other Bacillota > Veillonella)
Projected from a reference pathway through KEGG orthologs, so not all of it need apply to this organism.
Class: Genetic Information Processing > Translation

## Reactions
L-Tyrosine => L-Tyrosyl-tRNA(Tyr). ATP + L-Tyrosine + tRNA(Tyr) <=> AMP + Diphosphate + L-Tyrosyl-tRNA(Tyr) (R02918, EC 6.1.1.1). Catalysed by tyrosyl-tRNA synthetase: Vpar_1063.
L-Alanine => L-Alanyl-tRNA. ATP + L-Alanine + tRNA(Ala) <=> AMP + Diphosphate + L-Alanyl-tRNA (R03038, EC 6.1.1.7). Catalysed by alanyl-tRNA synthetase: Vpar_1181.
L-Arginine => L-Arginyl-tRNA(Arg). ATP + L-Arginine + tRNA(Arg) <=> AMP + Diphosphate + L-Arginyl-tRNA(Arg) (R03646, EC 6.1.1.19). Catalysed by arginyl-tRNA synthetase: Vpar_1585.
L-Asparaginyl-tRNA(Asn) => L-Aspartyl-tRNA(Asn). L-Asparaginyl-tRNA(Asn) + L-Glutamate + Orthophosphate + ADP <=> L-Aspartyl-tRNA(Asn) + L-Glutamine + ATP + H2O (R04212, EC 6.3.5.6). Catalysed by aspartyl-tRNA(Asn)/glutamyl-tRNA(Gln) amidotransferase subunit A: Vpar_0997; aspartyl-tRNA(Asn)/glutamyl-tRNA(Gln) amidotransferase subunit B: Vpar_0996; aspartyl-tRNA(Asn)/glutamyl-tRNA(Gln) amidotransferase subunit C: Vpar_0998.
L-Cysteine => L-Cysteinyl-tRNA(Cys). ATP + L-Cysteine + tRNA(Cys) <=> AMP + Diphosphate + L-Cysteinyl-tRNA(Cys) (R03650, EC 6.1.1.16). Catalysed by cysteinyl-tRNA synthetase: Vpar_1015.
L-Glutamate => L-Glutamyl-tRNA(Gln). ATP + L-Glutamate + tRNA(Gln) <=> AMP + Diphosphate + L-Glutamyl-tRNA(Gln) (R03651, EC 6.1.1.24). Catalysed by nondiscriminating glutamyl-tRNA synthetase: Vpar_1017.
L-Glutamine => Glutaminyl-tRNA. ATP + L-Glutamine + tRNA(Gln) <=> AMP + Diphosphate + Glutaminyl-tRNA (R03652, EC 6.1.1.18). Catalysed by glutaminyl-tRNA synthetase: Vpar_1277.
Glutaminyl-tRNA => L-Glutamyl-tRNA(Gln). Glutaminyl-tRNA + L-Glutamate + Orthophosphate + ADP <=> L-Glutamyl-tRNA(Gln) + L-Glutamine + ATP + H2O (R03905, EC 6.3.5.7). Catalysed by aspartyl-tRNA(Asn)/glutamyl-tRNA(Gln) amidotransferase subunit A: Vpar_0997; aspartyl-tRNA(Asn)/glutamyl-tRNA(Gln) amidotransferase subunit B: Vpar_0996; aspartyl-tRNA(Asn)/glutamyl-tRNA(Gln) amidotransferase subunit C: Vpar_0998.
Glycine => Glycyl-tRNA(Gly). ATP + Glycine + tRNA(Gly) <=> AMP + Diphosphate + Glycyl-tRNA(Gly) (R03654, EC 6.1.1.14). Catalysed by glycyl-tRNA synthetase alpha chain: Vpar_0977; glycyl-tRNA synthetase beta chain: Vpar_0976.
L-Histidine => L-Histidyl-tRNA(His). ATP + L-Histidine + tRNA(His) <=> AMP + Diphosphate + L-Histidyl-tRNA(His) (R03655, EC 6.1.1.21). Catalysed by histidyl-tRNA synthetase: Vpar_1208.
L-Isoleucine => L-Isoleucyl-tRNA(Ile). ATP + L-Isoleucine + tRNA(Ile) <=> AMP + Diphosphate + L-Isoleucyl-tRNA(Ile) (R03656, EC 6.1.1.5). Catalysed by isoleucyl-tRNA synthetase: Vpar_0174.
L-Leucine => L-Leucyl-tRNA. ATP + L-Leucine + tRNA(Leu) <=> AMP + Diphosphate + L-Leucyl-tRNA (R03657, EC 6.1.1.4). Catalysed by leucyl-tRNA synthetase: Vpar_0964.
L-Lysine => L-Lysyl-tRNA. ATP + L-Lysine + tRNA(Lys) <=> AMP + Diphosphate + L-Lysyl-tRNA (R03658, EC 6.1.1.6). Catalysed by lysyl-tRNA synthetase, class II: Vpar_0510.
L-Methionine => L-Methionyl-tRNA. ATP + L-Methionine + tRNA(Met) <=> AMP + Diphosphate + L-Methionyl-tRNA (R03659, EC 6.1.1.10). Catalysed by methionyl-tRNA synthetase: Vpar_0616.
L-Methionyl-tRNA + 10-Formyltetrahydrofolate <=> Tetrahydrofolate + N-Formylmethionyl-tRNA (R03940, EC 2.1.2.9). Catalysed by methionyl-tRNA formyltransferase: Vpar_0848.
L-Phenylalanine => L-Phenylalanyl-tRNA(Phe). ATP + L-Phenylalanine + tRNA(Phe) <=> AMP + Diphosphate + L-Phenylalanyl-tRNA(Phe) (R03660, EC 6.1.1.20). Catalysed by phenylalanyl-tRNA synthetase alpha chain: Vpar_1068; phenylalanyl-tRNA synthetase beta chain: Vpar_1067.
L-Proline => L-Prolyl-tRNA(Pro). ATP + L-Proline + tRNA(Pro) <=> AMP + Diphosphate + L-Prolyl-tRNA(Pro) (R03661, EC 6.1.1.15). Catalysed by prolyl-tRNA synthetase: Vpar_0866.
L-Serine => L-Seryl-tRNA(Ser). ATP + L-Serine + tRNA(Ser) <=> AMP + Diphosphate + L-Seryl-tRNA(Ser) (R03662, EC 6.1.1.11). Catalysed by seryl-tRNA synthetase: Vpar_0514.
L-Threonine => L-Threonyl-tRNA(Thr). ATP + L-Threonine + tRNA(Thr) <=> AMP + Diphosphate + L-Threonyl-tRNA(Thr) (R03663, EC 6.1.1.3). Catalysed by threonyl-tRNA synthetase: Vpar_1172.
L-Tryptophan => L-Tryptophanyl-tRNA(Trp). ATP + L-Tryptophan + tRNA(Trp) <=> AMP + Diphosphate + L-Tryptophanyl-tRNA(Trp) (R03664, EC 6.1.1.2). Catalysed by tryptophanyl-tRNA synthetase: Vpar_0300.
L-Valine => L-Valyl-tRNA(Val). ATP + L-Valine + tRNA(Val) <=> AMP + Diphosphate + L-Valyl-tRNA(Val) (R03665, EC 6.1.1.9). Catalysed by valyl-tRNA synthetase: Vpar_1252.
L-Aspartate => L-Aspartyl-tRNA(Asp). tRNA(Asp) + L-Aspartate + ATP <=> L-Aspartyl-tRNA(Asp) + Diphosphate + AMP (R05577, EC 6.1.1.12). Catalysed by aspartyl-tRNA synthetase: Vpar_1207.
L-Glutamate => L-Glutamyl-tRNA(Glu). tRNA(Glu) + L-Glutamate + ATP <=> L-Glutamyl-tRNA(Glu) + Diphosphate + AMP (R05578, EC 6.1.1.17, 6.1.1.24). Catalysed by glutamyl-tRNA synthetase: Vpar_1123; nondiscriminating glutamyl-tRNA synthetase: Vpar_1017.
L-Serine => L-Seryl-tRNA(Sec). ATP + L-Serine + tRNA(Sec) <=> AMP + Diphosphate + L-Seryl-tRNA(Sec) (R08218, EC 6.1.1.11). Catalysed by seryl-tRNA synthetase: Vpar_0514.

## Other genes on the map
Vpar_R0015: tRNA-Ala [K14218]
Vpar_R0039: tRNA-Ala [K14218]
Vpar_R0012: tRNA-Arg [K14219]
Vpar_R0033: tRNA-Arg [K14219]
Vpar_R0035: tRNA-Arg [K14219]
Vpar_R0064: tRNA-Arg [K14219]
Vpar_R0047: tRNA-Asn [K14220]
Vpar_R0052: tRNA-Asn [K14220]
Vpar_R0059: tRNA-Asn [K14220]
Vpar_R0006: tRNA-Asp [K14221]
Vpar_R0022: tRNA-Asp [K14221]
Vpar_R0025: tRNA-Cys [K14222]
Vpar_R0043: tRNA-Gln [K14223]
Vpar_R0046: tRNA-Glu [K14224]
Vpar_R0050: tRNA-Glu [K14224]
Vpar_R0060: tRNA-Glu [K14224]
Vpar_R0011: tRNA-Gly [K14225]
Vpar_R0021: tRNA-Gly [K14225]
Vpar_R0024: tRNA-Gly [K14225]
Vpar_R0048: tRNA-Gly [K14225]
Vpar_R0053: tRNA-Gly [K14225]
Vpar_R0044: tRNA-His [K14226]
Vpar_R0014: tRNA-Ile [K14227]
Vpar_R0040: tRNA-Ile [K14227]
Vpar_R0008: tRNA-Leu [K14228]
Vpar_R0026: tRNA-Leu [K14228]
Vpar_R0028: tRNA-Leu [K14228]
Vpar_R0034: tRNA-Leu [K14228]
Vpar_R0032: tRNA-Lys [K14229]
Vpar_R0042: tRNA-Lys [K14229]
Vpar_R0051: tRNA-Lys [K14229]
Vpar_R0030: tRNA-Met [K14230]
Vpar_R0054: tRNA-Met [K14230]
Vpar_R0056: tRNA-Met [K14230]
Vpar_R0007: tRNA-Phe [K14231]
Vpar_R0023: tRNA-Phe [K14231]
Vpar_R0010: tRNA-Pro [K14232]
Vpar_R0004: tRNA-Ser [K14233]
Vpar_R0005: tRNA-Ser [K14233]
Vpar_R0009: tRNA-Ser [K14233]
Vpar_R0063: tRNA-Ser [K14233]
Vpar_R0055: tRNA-Thr [K14234]
Vpar_R0058: tRNA-Thr [K14234]
Vpar_R0036: tRNA-Trp [K14235]
Vpar_R0057: tRNA-Tyr [K14236]
Vpar_R0045: tRNA-Val [K14237]
Vpar_R0049: tRNA-Val [K14237]
Vpar_R0061: tRNA-Val [K14237]
